# Glycine, serine and threonine metabolism - Bombus pyrosoma
KEGG pathway bpyo00260
Organism: Bombus pyrosoma (Eukaryotes > Animals > Insects > Hymenoptera)
The steps and any description are KEGG's general ones. This genome's genes are matched to them by orthology.
Class: Metabolism > Amino acid metabolism

Serine biosynthesis, glycerate-3P => serine (module M00020, complete in this genome)
1. 3-Phospho-D-glycerate <=> 3-Phosphonooxypyruvate. 3-Phospho-D-glycerate + NAD+ <=> 3-Phosphonooxypyruvate + NADH + H+ (R01513, EC 1.1.1.95). Catalysed by D-3-phosphoglycerate dehydrogenase / 2-oxoglutarate reductase: 122576692.
2. 3-Phosphonooxypyruvate <=> O-Phospho-L-serine. O-Phospho-L-serine + 2-Oxoglutarate <=> 3-Phosphonooxypyruvate + L-Glutamate (R04173, EC 2.6.1.52). Catalysed by phosphoserine aminotransferase: 122567137.
3. O-Phospho-L-serine => L-Serine. O-Phospho-L-serine + H2O <=> L-Serine + Orthophosphate (R00582, EC 3.1.3.3). Catalysed by phosphoserine phosphatase: aay (122569703).

Glycine cleavage system (module M00621, complete in this genome)
1. Glycine + Lipoylprotein <=> [Protein]-S8-aminomethyldihydrolipoyllysine + CO2 (R03425, EC 1.4.4.2). Catalysed by glycine cleavage system P protein (glycine dehydrogenase): 122576243.
2. [Protein]-S8-aminomethyldihydrolipoyllysine + Tetrahydrofolate <=> Dihydrolipoylprotein + 5,10-Methylenetetrahydrofolate + Ammonia (R04125, EC 2.1.2.10). Catalysed by glycine cleavage system T protein (aminomethyltransferase): 122575224.
3. Dihydrolipoylprotein => Lipoylprotein. Dihydrolipoylprotein + NAD+ <=> Lipoylprotein + NADH + H+ (R03815, EC 1.8.1.4). Catalysed by dihydrolipoyl dehydrogenase: 122573854.
4. From the substrate of step 2: Glycine + Tetrahydrofolate => Ammonia + 5,10-Methylenetetrahydrofolate. Glycine + Tetrahydrofolate + NAD+ <=> 5,10-Methylenetetrahydrofolate + Ammonia + CO2 + NADH + H+ (R01221, EC 1.4.1.27). Catalysed by glycine cleavage system P protein (glycine dehydrogenase): 122576243; dihydrolipoyl dehydrogenase: 122573854; glycine cleavage system T protein (aminomethyltransferase): 122575224; glycine cleavage system H protein: ppl (122569339).

Cysteine biosynthesis, homocysteine + serine => cysteine (module M00338, complete in this genome)
1. L-Serine + L-Homocysteine => L-Cystathionine. L-Serine + L-Homocysteine <=> L-Cystathionine + H2O (R01290, EC 4.2.1.22). Catalysed by cystathionine beta-synthase: Cbs (122574643).
2. L-Cystathionine <=> L-Cysteine. L-Cystathionine + H2O <=> L-Cysteine + Ammonia + 2-Oxobutanoate (R01001, EC 4.4.1.1). Catalysed by cystathionine gamma-lyase: Cth (122573887).

Further reactions
- Glycine <=> L-Serine. 5,10-Methylenetetrahydrofolate + Glycine + H2O <=> Tetrahydrofolate + L-Serine (R00945, EC 2.1.2.1). Catalysed by glycine hydroxymethyltransferase: Shmt (122572340).
- L-Serine => Pyruvate. L-Serine <=> Pyruvate + Ammonia (R00220, EC 4.3.1.19). Catalysed by threonine dehydratase: 122567944.
- Sarcosine => Glycine. Sarcosine + Tetrahydrofolate + Electron-transferring flavoprotein <=> Glycine + 5,10-Methylenetetrahydrofolate + Reduced electron-transferring flavoprotein (R00611, EC 1.5.8.3). Catalysed by sarcosine dehydrogenase: 122565774.
- Betaine aldehyde => Betaine. Betaine aldehyde + NAD+ + H2O <=> Betaine + NADH + 2 H+ (R02565, EC 1.2.1.8). Catalysed by aldehyde dehydrogenase family 7 member A1: Aldh7A1 (122570890).
- Betaine aldehyde => Betaine. Betaine aldehyde + NADP+ + H2O <=> Betaine + NADPH + 2 H+ (R02566, EC 1.2.1.8). Catalysed by aldehyde dehydrogenase family 7 member A1: Aldh7A1.
- L-Threonine <=> Glycine. L-Threonine <=> Glycine + Acetaldehyde (R00751, EC 4.1.2.48). Catalysed by threonine aldolase: 122577474.
- Glycine => Glyoxylate. Glycine + H2O + Oxygen <=> Glyoxylate + Ammonia + Hydrogen peroxide (R00366, EC 1.4.3.3). Catalysed by D-amino-acid oxidase: Daao2 (122577816).
- Glycine <=> Sarcosine. S-Adenosyl-L-methionine + Glycine <=> S-Adenosyl-L-homocysteine + Sarcosine (R00367, EC 2.1.1.20). Catalysed by glycine N-methyltransferase: Gnmt (122572858).
- Glycine <=> L-2-Amino-3-oxobutanoic acid. Acetyl-CoA + Glycine <=> CoA + L-2-Amino-3-oxobutanoic acid (R00371, EC 2.3.1.29). Catalysed by glycine C-acetyltransferase: Gcat (122570206).
- Aminoacetone => Methylglyoxal. Aminoacetone + H2O + Oxygen <=> Methylglyoxal + Ammonia + Hydrogen peroxide (R02529, EC 1.4.3.4). Catalysed by monoamine oxidase: 122573732.
- Glycine <=> Glyoxylate. Glycine + 2-Oxoglutarate <=> Glyoxylate + L-Glutamate (R00372, EC 2.6.1.44). Catalysed by alanine-glyoxylate transaminase / (R)-3-amino-2-methylpropionate-pyruvate transaminase: 122572915; alanine-glyoxylate transaminase / serine-glyoxylate transaminase / serine-pyruvate transaminase: Agxt (122569429).
- Glycine => 5-Aminolevulinate. Succinyl-CoA + Glycine <=> 5-Aminolevulinate + CoA + CO2 (R00830, EC 2.3.1.37). Catalysed by 5-aminolevulinate synthase: Alas (122573174).
- Glycine <=> L-Allothreonine. L-Allothreonine <=> Glycine + Acetaldehyde (R06171, EC 4.1.2.48). Catalysed by threonine aldolase: 122577474.
- L-Threonine => 2-Oxobutanoate. L-Threonine <=> 2-Oxobutanoate + Ammonia (R00996, EC 4.3.1.19). Catalysed by threonine dehydratase: 122567944.
- L-Threonine => L-2-Amino-3-oxobutanoic acid. L-Threonine + NAD+ <=> L-2-Amino-3-oxobutanoic acid + NADH + H+ (R01465, EC 1.1.1.103). Catalysed by threonine 3-dehydrogenase: Tdh (122574266).
- L-Serine <=> Hydroxypyruvate. L-Serine + Pyruvate <=> Hydroxypyruvate + L-Alanine (R00585, EC 2.6.1.51). Catalysed by alanine-glyoxylate transaminase / serine-glyoxylate transaminase / serine-pyruvate transaminase: Agxt.
- L-Serine <=> Glycine. L-Serine + Glyoxylate <=> Hydroxypyruvate + Glycine (R00588, EC 2.6.1.45). Catalysed by alanine-glyoxylate transaminase / serine-glyoxylate transaminase / serine-pyruvate transaminase: Agxt.
- L-Serine => L-Cysteine. L-Serine + Hydrogen sulfide <=> L-Cysteine + H2O (R00891, EC 4.2.1.22). Catalysed by cystathionine beta-synthase: Cbs.
- D-Glycerate <=> Hydroxypyruvate. D-Glycerate + NAD+ <=> Hydroxypyruvate + NADH + H+ (R01388, EC 1.1.1.81). Catalysed by glyoxylate/hydroxypyruvate reductase: 122573201, 122573910.
- D-Glycerate <=> Hydroxypyruvate. D-Glycerate + NADP+ <=> Hydroxypyruvate + NADPH + H+ (R01392, EC 1.1.1.79, 1.1.1.81). Catalysed by glyoxylate/hydroxypyruvate reductase: 122573201, 122573910.
- D-Glycerate => 2-Phospho-D-glycerate. D-Glycerate + ATP <=> 2-Phospho-D-glycerate + ADP (R08572, EC 2.7.1.165). Catalysed by glycerate 2-kinase: 122568905, 122570501.
- 2-Phospho-D-glycerate <=> 3-Phospho-D-glycerate (R01518, EC 5.4.2.11). Catalysed by 2,3-bisphosphoglycerate-dependent phosphoglycerate mutase: Pglym78 (122576099).

Modules complete in this genome
- Serine biosynthesis, glycerate-3P => serine (M00020)
- Cysteine biosynthesis, homocysteine + serine => cysteine (M00338)
- Glycine cleavage system (M00621)
